Organism: Tanticharoenia sakaeratensis NBRC 103193. Proteins placed by automatic annotation (unreviewed entries).

Sub-pathway: UDP-alpha-D-glucuronate from UDP-alpha-D-glucose
Step 1 of 1: UDP-glucose 6-dehydrogenase (EC 1.1.1.22). Genes: Tasa_031_035 (A0A0D6MMD0)
  UDP-alpha-D-glucose + 2 NAD(+) + H2O = UDP-alpha-D-glucuronate + 2 NADH + 3 H(+) [RHEA:23596]

Pathway: UDP-alpha-D-glucuronate biosynthesis (nucleotide-sugar biosynthesis) in Tanticharoenia sakaeratensis NBRC 103193.
